# Biosynthesis of various siderophores - Haloferax volcanii SVX82
KEGG pathway hln00975
Organism: Haloferax volcanii SVX82 (Prokaryotes > Archaea > Methanobacteriota > Haloferax)
Projected from a reference pathway through KEGG orthologs, so not all of it need apply to this organism.
Class: Metabolism > Biosynthesis of other secondary metabolites

Reactions:
  Links L-Aspartate 4-semialdehyde and L-2,4-Diaminobutanoate. L-Glutamate + L-Aspartate 4-semialdehyde <=> 2-Oxoglutarate + L-2,4-Diaminobutanoate (R06977, EC 2.6.1.76). Catalysed by diaminobutyrate-2-oxoglutarate transaminase: ectb (SVXHx_3003), ectb2 (SVXHx_3426).
  Links L-2,4-Diaminobutanoate and 1,3-Diaminopropane. L-2,4-Diaminobutanoate <=> 1,3-Diaminopropane + CO2 (R07650, EC 4.1.1.86). Catalysed by L-2,4-diaminobutyrate decarboxylase: mfna (SVXHx_3427).
  Cadaverine + FADH2 + Oxygen <=> N-Hydroxycadaverine + FAD + H2O (R13598, EC 1.14.13.-). Catalysed by putrescine/cadaverine/1,3-diaminopropane N-hydroxylase: iucd (SVXHx_3430).
